One subsystem of KBase model GCF_000026105.1, a genome-scale metabolic model of Pseudomonas entomophila L48: 3 reactions and 3 genes.
The model file names no subsystems; reactions are grouped by the subsystem or pathway that their identifiers have in BiGG, VMH, KEGG or MetaCyc, so a group may be only a fragment of its pathway.

1. 6-Carboxyhexanoyl-CoA:L-alanine C-carboxyhexanoyltransferase (decarboxylating), EC 2.3.1.47
   L-Alanine + H+ + Pimeloyl-CoA -> CoA + CO2 + 8-Amino-7-oxononanoate  (cytosol)
   Genes: bioF

2. S-Adenosyl-L-methionine:8-amino-7-oxononanoate aminotransferase, EC 2.6.1.62
   S-Adenosyl-L-methionine + 8-Amino-7-oxononanoate <-> 7-8-Diaminononanoate + S-Adenosyl-4-methylthio-2-oxobutanoate  (cytosol)
   Genes: PSEEN_RS23330

3. 7,8-Diaminononanoate:carbon-dioxide cyclo-ligase, EC 6.3.3.3
   ATP + CO2 + 7-8-Diaminononanoate -> ADP + Phosphate + 3 H+ + Dethiobiotin  (cytosol)
   Genes: bioD

Subsystem: Biotin metabolism